Organism: Desulfurobacterium thermolithotrophum DSM 11699, genome GCF_000191045.1 (Aquificota); 7 of 12 orthologous groups of one pathway present.

- ribA, GTP cyclohydrolase II (COG0807; EC 3.5.4.25): DESTER_RS00045 (WP_013637630.1, 417 aa)
  GTP + 4 H2O = 2,5-diamino-6-hydroxy-4-(5-phosphoribosylamino)-pyrimidine + formate + 2 phosphate + 3 H(+)
- RibD1, Diaminohydroxyphosphoribosylaminopyrimidine deaminase (COG0117; EC 3.5.4.26): DESTER_RS06590 (WP_013638872.1, 362 aa)
  2,5-diamino-6-hydroxy-4-(5-phosphoribosylamino)-pyrimidine + H2O + H(+) = 5-amino-6-(5-phospho-D-ribosylamino)uracil + NH4(+)
- RibD2, 5-amino-6-(5-phosphoribosylamino)uracil reductase (COG1985; EC 1.1.1.193): DESTER_RS03105 (WP_013638208.1, 220 aa), DESTER_RS06590 (WP_013638872.1, 362 aa)
  5-amino-6-(5-phospho-D-ribitylamino)uracil + NADP(+) = 5-amino-6-(5-phospho-D-ribosylamino)uracil + NADPH + H(+)
- RibB, 3,4-dihydroxy-2-butanone 4-phosphate synthase (COG0108; EC 4.1.99.12): DESTER_RS00045 (WP_013637630.1, 417 aa)
  D-ribulose 5-phosphate = (2S)-2-hydroxy-3-oxobutyl phosphate + formate + H(+)
- RibE, 6,7-dimethyl-8-ribityllumazine synthase (COG0054; EC 2.5.1.78): DESTER_RS04520 (WP_013638473.1, 153 aa)
  (2S)-2-hydroxy-3-oxobutyl phosphate + 5-amino-6-(D-ribitylamino)uracil = 6,7-dimethyl-8-(1-D-ribityl)lumazine + phosphate + 2 H2O + H(+)
- RibC, Riboflavin synthase (COG0307; EC 2.5.1.9): DESTER_RS03080 (WP_013638204.1, 201 aa)
  2 6,7-dimethyl-8-(1-D-ribityl)lumazine + H(+) = 5-amino-6-(D-ribitylamino)uracil + riboflavin
- RibF1, FAD synthase (COG0196; EC 2.7.7.2): DESTER_RS04340 (WP_013638437.1, 276 aa)
  FMN + ATP + H(+) = FAD + diphosphate
Not found in this genome: gch3 (COG2429), ArfB (COG1402), RibCA (COG1731), RifK (COG1339), RibL (COG0615)

Pathway or system: Riboflavin/FAD biosynthesis.
